MapMan bin: Protein biosynthesis > ribosome biogenesis > large ribosomal subunit (LSU) > LSU proteome > component RPL12
Species: Oryza sativa ssp. japonica
Database: MapMan bin assignment (PLAZA 5.0)
Identifier: 17.1.2.1.12
Parent bin: Protein biosynthesis > ribosome biogenesis > large ribosomal subunit (LSU) > LSU proteome

Genes assigned to this bin (2):
- LOC4330425 (large ribosomal subunit protein uL11z)
- LOC4336856 (large ribosomal subunit protein uL11)
